Polyunsaturated fatty acid biosynthesis in Coturnix japonica

Class: Lipid metabolism. Proteins placed by automatic annotation (unreviewed entries).

Member: very-long-chain 3-oxoacyl-CoA synthase (EC 2.3.1.199). Genes: ELOVL2 (A0A8C2U2J4)
  a very-long-chain acyl-CoA + malonyl-CoA + H(+) = a very-long-chain 3-oxoacyl-CoA + CO2 + CoA [RHEA:32727]
Member: very-long-chain 3-oxoacyl-CoA synthase (EC 2.3.1.199). Genes: ELOVL5 (A0A8C2Y8U1)
  a very-long-chain acyl-CoA + malonyl-CoA + H(+) = a very-long-chain 3-oxoacyl-CoA + CO2 + CoA [RHEA:32727]
  (5Z,8Z,11Z,14Z)-eicosatetraenoyl-CoA + malonyl-CoA + H(+) = (7Z,10Z,13Z,16Z)-3-oxodocosatetraenoyl-CoA + CO2 + CoA [RHEA:36475]
  (9Z)-octadecenoyl-CoA + malonyl-CoA + H(+) = 3-oxo-(11Z)-eicosenoyl-CoA + CO2 + CoA [RHEA:36511]
  (9Z,12Z)-octadecadienoyl-CoA + malonyl-CoA + H(+) = (11Z,14Z)-3-oxoicosa-11,14-dienoyl-CoA + CO2 + CoA [RHEA:36503]
  (9Z,12Z,15Z)-octadecatrienoyl-CoA + malonyl-CoA + H(+) = (11Z,14Z,17Z)-3-oxoeicosatrienoyl-CoA + CO2 + CoA [RHEA:36523]
  (6Z,9Z,12Z)-octadecatrienoyl-CoA + malonyl-CoA + H(+) = 3-oxo-(8Z,11Z,14Z)-eicosatrienoyl-CoA + CO2 + CoA [RHEA:35379]
  (6Z,9Z,12Z,15Z)-octadecatetraenoyl-CoA + malonyl-CoA + H(+) = 3-oxo-(8Z,11Z,14Z,17Z)-eicosatetraenoyl-CoA + CO2 + CoA [RHEA:35391]
  (11Z)-octadecenoyl-CoA + malonyl-CoA + H(+) = 3-oxo-(13Z)-eicosenoyl-CoA + CO2 + CoA [RHEA:39679]
  (9Z)-hexadecenoyl-CoA + malonyl-CoA + H(+) = 3-oxo-(11Z)-octadecenoyl-CoA + CO2 + CoA [RHEA:39675]
Other members. Genes: LOC107314410 (A0A8C2U378), FADS1 (A0A8C2U382), FADS2 (A0A8C2U3Y1), LOC107314472 (A0A8C2U8G9)
